MapMan bin: Lipid metabolism > lipid degradation > phospholipase activities > phospholipase D activities > phospholipase D (PLD-alpha)
Species: Citrus clementina
Database: MapMan bin assignment (PLAZA 5.0)
Identifier: 5.7.2.4.1
Parent bin: Lipid metabolism > lipid degradation > phospholipase activities > phospholipase D activities

Genes assigned to this bin (2):
- LOC18037761 (phospholipase D alpha 1)
- LOC18054675 (phospholipase D alpha 1)
